One subsystem of EMBL GEMs Sebaldella termitidis ATCC 33386, a genome-scale metabolic model of Sebaldella termitidis ATCC 33386: 22 reactions and 17 genes.
The model file names no subsystems; reactions are grouped by the subsystem or pathway that their identifiers have in BiGG, VMH, KEGG or MetaCyc, so a group may be only a fragment of its pathway.

reaction | equation | compartment | EC | gene rule | PMID
3-deoxy-D-arabino-heptulosonate 7-phosphate synthetase | D-Erythrose 4-phosphate + H2O + Phosphoenolpyruvate -> 2-Dehydro-3-deoxy-D-arabino-heptonate 7-phosphate + Phosphate | cytosol | 2.5.1.54 | WP_012861874.1 | -
3-dehydroquinate synthase | 2-Dehydro-3-deoxy-D-arabino-heptonate 7-phosphate -> 3-Dehydroquinate + Phosphate | cytosol | 4.2.3.4 | WP_012861871.1 | -
3-dehydroquinate dehydratase, irreversible | 3-Dehydroquinate -> 3-Dehydroshikimate + H2O | cytosol | 4.2.1.10 | WP_012861814.1 | -
Shikimate dehydrogenase | 3-Dehydroshikimate + H+ + NADPH <-> NADP+ + Shikimate | cytosol | 1.1.1.282 | WP_012861820.1 | -
Shikimate kinase | ATP + Shikimate -> ADP + H+ + Shikimate 5-phosphate | cytosol | 2.7.1.71 | WP_012861815.1 | -
3-phosphoshikimate 1-carboxyvinyltransferase | Phosphoenolpyruvate + Shikimate 5-phosphate <-> 5-O-(1-Carboxyvinyl)-3-phosphoshikimate + Phosphate | cytosol | 2.5.1.19 | WP_012861870.1 | -
Chorismate synthase | 5-O-(1-Carboxyvinyl)-3-phosphoshikimate -> Chorismate + Phosphate | cytosol | 4.2.3.5 | WP_012861867.1 | -
Anthranilate synthase | Chorismate + L-Glutamine -> Anthranilate + L-Glutamate + H+ + Pyruvate | cytosol | 4.1.3.27 | WP_012862722.1 or WP_012862725.1 | -
Anthranilate phosphoribosyltransferase | Anthranilate + 5-Phospho-alpha-D-ribose 1-diphosphate -> Diphosphate + N-(5-Phospho-D-ribosyl)anthranilate | cytosol | 2.4.2.18 | WP_012862722.1 | -
Phosphoribosylanthranilate isomerase (irreversible) | N-(5-Phospho-D-ribosyl)anthranilate -> 1-(2-Carboxyphenylamino)-1-deoxy-D-ribulose 5-phosphate | cytosol | 5.3.1.24 | WP_049769034.1 | -
Indole-3-glycerol-phosphate synthase | 1-(2-Carboxyphenylamino)-1-deoxy-D-ribulose 5-phosphate + H+ -> C'-(3-Indolyl)-glycerol 3-phosphate + CO2 + H2O | cytosol | 4.1.1.48 | WP_012862725.1 or WP_049769034.1 | -
Tryptophan synthase (indoleglycerol phosphate) | C'-(3-Indolyl)-glycerol 3-phosphate + L-Serine -> Glyceraldehyde 3-phosphate + H2O + L-Tryptophan | cytosol | 4.2.1.20 | WP_012862727.1 and WP_012862728.1 | -
Tryptophan synthase (indoleglycerol phosphate) | C'-(3-Indolyl)-glycerol 3-phosphate -> Glyceraldehyde 3-phosphate + Indole | cytosol | 4.2.1.20 | WP_012862728.1 | -
Tryptophan synthase (indole) | Indole + L-Serine -> H2O + L-Tryptophan | cytosol | 4.2.1.20 | WP_012862727.1 | -
Phenylalanine transaminase | 2-Oxoglutarate + L-Phenylalanine <-> L-Glutamate + Phenylpyruvate | cytosol | 2.6.1.9 | WP_012859600.1 or WP_012861626.1 or WP_012862799.1 | -
Tyrosine transaminase | 2-Oxoglutarate + L-Tyrosine <-> 3-(4-Hydroxyphenyl)pyruvate + L-Glutamate | cytosol | 2.6.1.1, 2.6.1.5, 2.6.1.57 | WP_012859600.1 or WP_012861626.1 or WP_012862799.1 | -
Indolepyruvate ferredoxin oxidoreductase (hydroxyphenylpyvurate) | 3-(4-Hydroxyphenyl)pyruvate + CoA + Ferredoxin (oxidized form 4:2) <-> CO2 + H+ + 4 Hydroxyphenylacetyl CoA C29H42N7O18P3S + Ferredoxin (reduced form 4:2) | cytosol | - | - | -
Indolepyruvate ferredoxin oxidoreductase (phenylpyvurate) | CoA + Phenylpyruvate + Ferredoxin (oxidized form 4:2) <-> CO2 + H+ + Phenylacetyl-CoA + Ferredoxin (reduced form 4:2) | cytosol | - | - | -
Chorismate mutase | Chorismate -> Prephenate | cytosol | 5.4.99.5 | WP_012861822.1 or WP_012861874.1 | -
Prephenate dehydrogenase | NAD+ + Prephenate -> 3-(4-Hydroxyphenyl)pyruvate + CO2 + NADH | cytosol | 1.3.1.12 | WP_041310795.1 | -
Prephenate dehydratase | H+ + Prephenate -> CO2 + H2O + Phenylpyruvate | cytosol | 4.2.1.91 | WP_012861822.1 | -
Indole 3 pyruvate decarboxylase | H+ + Indolepyruvate <-> CO2 + Indole 3 acetaldehyde | cytosol | 4.1.1.74 | - | -

Subsystem: Tyrosine, Tryptophan, and Phenylalanine Metabolism